L-phenylalanine degradation in Acinetobacter bohemicus

Class: Amino-acid degradation. Proteins placed by automatic annotation (unreviewed entries).

Other members. Genes: SAMN05444586_1001120 (A0A1I6NSW1)
